Pathway: Quorum sensing - Hymenobacter sp. PAMC 26628
KEGG pathway hyz02024
Organism: Hymenobacter sp. PAMC 26628 (Prokaryotes > Bacteria > Bacteroidota > Hymenobacter)
The steps and any description are KEGG's general ones. This genome's genes are matched to them by orthology.
Class: Cellular Processes > Cellular community - prokaryotes

Genes
AXW84_12330: anthranilate synthase [K01657; EC 4.1.3.27]
AXW84_12325: anthranilate synthase subunit II [K01658; EC 4.1.3.27]
AXW84_02570: AMP-dependent synthetase [K01897; EC 6.2.1.3]
AXW84_13435: hypothetical protein [K01218; EC 3.2.1.78]
AXW84_13460: hypothetical protein [K01218; EC 3.2.1.78]
AXW84_21490: bifunctional diaminohydroxyphosphoribosylaminopyrimidine deaminase/5-amino-6-(5-phosphoribosylamino)uracil reductase [K11752; EC 3.5.4.26, 1.1.1.193]
AXW84_00265: hypothetical protein [K09936]
AXW84_07575: hypothetical protein [K09936]
AXW84_06185: hypothetical protein [K18139]
AXW84_13205: RND transporter [K18139]
AXW84_20885: RND transporter [K18139]
AXW84_17075: hypothetical protein [K02035]
AXW84_01050: ABC transporter permease [K02033]
AXW84_17080: hypothetical protein [K02033]
AXW84_14600: peptide ABC transporter permease [K02034]
AXW84_17085: hypothetical protein [K02034]
AXW84_21025: hypothetical protein [K02031]
AXW84_15515: hypothetical protein [K03217]
AXW84_06475: hypothetical protein [K14645; EC 3.4.21.-]
AXW84_18025: preprotein translocase [K03073]
AXW84_11050: preprotein translocase subunit SecG [K03075]
AXW84_17870: preprotein translocase subunit SecY [K03076]
AXW84_20485: preprotein translocase subunit YajC [K03210]
secA (AXW84_17650): preprotein translocase subunit SecA [K03070; EC 7.4.2.8]
AXW84_00865: signal recognition particle-docking protein FtsY [K03110]
AXW84_10715: signal recognition particle [K03106; EC 3.6.5.4]
